A KEGG organism pathway
Organism: Candidatus Nitrosopelagicus brevis (Prokaryotes > Archaea > Nitrososphaerota > Nitrosopelagicus)
Genes are placed on KEGG's reference pathway by orthology. The organism may not use every step.

[Reactions]
* L-Tyrosine <=> 3-(4-Hydroxyphenyl)pyruvate. L-Tyrosine + 2-Oxoglutarate <=> 3-(4-Hydroxyphenyl)pyruvate + L-Glutamate (R00734, EC 2.6.1.1, 2.6.1.9). Catalysed by aspartate aminotransferase: T478_0471; histidinol-phosphate aminotransferase: hisC (T478_1290).
* Prephenate => 3-(4-Hydroxyphenyl)pyruvate. Prephenate + NAD+ <=> 3-(4-Hydroxyphenyl)pyruvate + CO2 + NADH + H+ (R01728, EC 1.3.1.12). Catalysed by prephenate dehydrogenase: T478_0470.

The pathway described above: Novobiocin biosynthesis - Candidatus Nitrosopelagicus brevis
KEGG pathway nbv00401
Class: Metabolism > Biosynthesis of other secondary metabolites
